A KEGG organism pathway
Organism: Actinosynnema mirum (Prokaryotes > Bacteria > Actinomycetota > Actinosynnema)
Projected from a reference pathway through KEGG orthologs, so not all of it need apply to this organism.

Reactions:
5-Oxopentanoate <=> Glutarate. 5-Oxopentanoate + NAD+ + H2O <=> Glutarate + NADH + H+ (R02401, EC 1.2.1.20). Catalysed by succinate-semialdehyde dehydrogenase / glutarate-semialdehyde dehydrogenase: Amir_4685, Amir_4858.
(S)-2-Hydroxyglutarate => 2-Oxoglutarate. (S)-2-Hydroxyglutarate + Quinone <=> 2-Oxoglutarate + Hydroquinone (R12217, EC 1.1.5.13). Catalysed by (S)-2-hydroxyglutarate dehydrogenase: Amir_0119.
Crotonoyl-CoA => (S)-3-Hydroxybutanoyl-CoA. (S)-3-Hydroxybutanoyl-CoA <=> Crotonoyl-CoA + H2O (R03026, EC 4.2.1.17). Catalysed by enoyl-CoA hydratase: Amir_6065, Amir_6663; 3-hydroxyacyl-CoA dehydrogenase / enoyl-CoA hydratase / 3-hydroxybutyryl-CoA epimerase: Amir_4372, Amir_5669.
(S)-3-Hydroxybutanoyl-CoA <=> Acetoacetyl-CoA. (S)-3-Hydroxybutanoyl-CoA + NAD+ <=> Acetoacetyl-CoA + NADH + H+ (R01975, EC 1.1.1.35). Catalysed by 3-hydroxyacyl-CoA dehydrogenase / enoyl-CoA hydratase / 3-hydroxybutyryl-CoA epimerase: Amir_4372, Amir_5669.
Acetoacetyl-CoA => Acetyl-CoA. 2 Acetyl-CoA <=> CoA + Acetoacetyl-CoA (R00238, EC 2.3.1.9). Catalysed by acetyl-CoA C-acetyltransferase: Amir_0699, Amir_4371, Amir_5668, Amir_6104, Amir_6972.
Enzyme N6-(dihydrolipoyl)lysine => Enzyme N6-(lipoyl)lysine. Enzyme N6-(dihydrolipoyl)lysine + NAD+ <=> Enzyme N6-(lipoyl)lysine + NADH + H+ (R07618, EC 1.8.1.4). Catalysed by dihydrolipoyl dehydrogenase: Amir_1351, Amir_6148.
Cadaverine => 5-Aminopentanal. Cadaverine + 2-Oxoglutarate <=> 5-Aminopentanal + L-Glutamate (R12214, EC 2.6.1.82). Catalysed by putrescine aminotransferase: Amir_3615.
L-Lysine <=> (3S)-3,6-Diaminohexanoate (R00461, EC 5.4.3.2). Catalysed by lysine 2,3-aminomutase: Amir_3716, Amir_4485.
(S)-5-Amino-3-oxohexanoic acid => Acetoacetate + L-3-Aminobutyryl-CoA. (S)-5-Amino-3-oxohexanoic acid + Acetyl-CoA <=> L-3-Aminobutyryl-CoA + Acetoacetate (R10564, EC 2.3.1.247). Catalysed by 3-keto-5-aminohexanoate cleavage enzyme: Amir_6838.
L-3-Aminobutyryl-CoA => Crotonoyl-CoA. L-3-Aminobutyryl-CoA <=> Crotonoyl-CoA + Ammonia (R03030, EC 4.3.1.14). Catalysed by 3-aminobutyryl-CoA ammonia-lyase: Amir_3398.
L-Lysine => N6-(L-1,3-Dicarboxypropyl)-L-lysine. N6-(L-1,3-Dicarboxypropyl)-L-lysine + NAD+ + H2O <=> L-Lysine + 2-Oxoglutarate + NADH + H+ (R00715, EC 1.5.1.7). Catalysed by saccharopine dehydrogenase (NAD+, L-lysine forming): Amir_3541.

This pathway is Lysine degradation - Actinosynnema mirum.
KEGG pathway ami00310
Class: Metabolism > Amino acid metabolism
